A KEGG organism pathway
Organism: Marinitoga sp. 1137 (Prokaryotes > Bacteria > Thermotogota > Marinitoga)
The steps and any description are KEGG's general ones. This genome's genes are matched to them by orthology.
Only part of this genome's gene assignments is listed here.

## Reactions
  Benzoyl phosphate => Benzoate. Benzoyl phosphate + H2O <=> Benzoate + Orthophosphate (R01421, EC 3.6.1.7). Catalysed by acylphosphatase: LN42_03625.
  3-Hydroxy-5-oxohexanoate => 3-Hydroxy-5-oxohexanoyl-CoA. 3-Hydroxy-5-oxohexanoate + Acetyl-CoA <=> 3-Hydroxy-5-oxohexanoyl-CoA + Acetate (R07832, EC 2.8.3.8). Catalysed by acetate CoA/acetoacetate CoA-transferase alpha subunit: LN42_02740; acetate CoA/acetoacetate CoA-transferase beta subunit: LN42_02745.

Name of this pathway: Aminobenzoate degradation - Marinitoga sp. 1137
KEGG pathway marn00627
Class: Metabolism > Xenobiotics biodegradation and metabolism
